AMP biosynthesis via de novo pathway in Dothistroma septosporum NZE10

Class: Purine metabolism. Proteins placed by automatic annotation (unreviewed entries).

Sub-pathway: AMP from IMP
Step 1 of 2: adenylosuccinate synthase (EC 6.3.4.4). Genes: DOTSEDRAFT_88933 (M2XK99)
  IMP + L-aspartate + GTP = N(6)-(1,2-dicarboxyethyl)-AMP + GDP + phosphate + 2 H(+) [RHEA:15753]
Step 2 of 2: adenylosuccinate lyase (EC 4.3.2.2). Genes: DOTSEDRAFT_71478 (N1PQY7)
  (2S)-2-[5-amino-1-(5-phospho-beta-D-ribosyl)imidazole-4-carboxamido]succinate = 5-amino-1-(5-phospho-beta-D-ribosyl)imidazole-4-carboxamide + fumarate [RHEA:23920]
  N(6)-(1,2-dicarboxyethyl)-AMP = fumarate + AMP [RHEA:16853]
